Pathway: D-Amino acid metabolism - Thermus antranikianii
KEGG pathway tant00470
Organism: Thermus antranikianii (Prokaryotes > Bacteria > Deinococcota > Thermus)
Derived from the reference map by orthology, which does not show that the pathway is active here.
Class: Metabolism > Metabolism of other amino acids

Reactions
* L-Alanine <=> D-Alanine (R00401, EC 5.1.1.1). Catalysed by alanine racemase: alr (KNN15_04030).
* D-Alanine => D-Alanyl-D-alanine. ATP + 2 D-Alanine <=> ADP + Orthophosphate + D-Alanyl-D-alanine (R01150, EC 6.3.2.4). Catalysed by D-alanine-D-alanine ligase: ddl (KNN15_01125).
* D-Glutamine => D-Glutamate. D-Glutamine + H2O <=> D-Glutamate + Ammonia (R01579, EC 3.5.1.2). Catalysed by phosphoribosylformylglycinamidine synthase subunit PurQ / glutaminase: purQ (KNN15_02475).
* D-Glutamate => UDP-N-acetylmuramoyl-L-alanyl-D-glutamate. ATP + UDP-N-acetylmuramoyl-L-alanine + D-Glutamate <=> ADP + Orthophosphate + UDP-N-acetylmuramoyl-L-alanyl-D-glutamate (R02783, EC 6.3.2.9). Catalysed by UDP-N-acetylmuramoylalanine--D-glutamate ligase: KNN15_12280.
* N-Acetyl-D-glutamate <=> N-Acetyl-L-glutamate (R13097, EC 5.1.1.25). Catalysed by L-Ala-D/L-Glu epimerase / N-acetyl-D-glutamate racemase: KNN15_06270.
* L-Glutamate <=> D-Glutamate (R00260, EC 5.1.1.3). Catalysed by glutamate racemase: murI (KNN15_03230).
